Glutathione metabolism in Luteimonas gilva

Class: Sulfur metabolism. Proteins placed by automatic annotation (unreviewed entries).

Member: glutathione gamma-glutamate hydrolase (EC 3.4.19.13); gamma-glutamyltransferase (EC 2.3.2.2). Genes: ggt (FCE95_13555, A0A4U5JP64)
  glutathione + H2O = L-cysteinylglycine + L-glutamate [RHEA:28807]
  an N-terminal (5-L-glutamyl)-[peptide] + an alpha-amino acid = 5-L-glutamyl amino acid + an N-terminal L-alpha-aminoacyl-[peptide] [RHEA:23904]
  an S-substituted glutathione + H2O = an S-substituted L-cysteinylglycine + L-glutamate [RHEA:59468]
